# Protein export - Odocoileus virginianus (white-tailed deer)
KEGG pathway ovr03060
Organism: Odocoileus virginianus (white-tailed deer) (Eukaryotes > Animals > Mammals > Artiodactyla)
Derived from the reference map by orthology, which does not show that the pathway is active here.
Class: Genetic Information Processing > Folding, sorting and degradation

[Genes]
GET3 (110133311): arsenite/tail-anchored protein-transporting ATPase [K01551; EC 7.3.2.7, 7.3.-.-]
110122916: signal recognition particle subunit SRP54 [K03106; EC 3.6.5.4]
SRP68 (110152049): signal recognition particle subunit SRP68 [K03107]
SRP72 (110135552): signal recognition particle subunit SRP72 [K03108]
SRP9 (110128631): signal recognition particle subunit SRP9 [K03109]
OXA1L (110147682): YidC/Oxa1 family membrane protein insertase [K03217]
SEC61G (110128103): protein transport protein SEC61 subunit gamma and related proteins [K07342]
SEC61B (110126260): protein transport protein SEC61 subunit beta [K09481]
HSPA5 (110125362): endoplasmic reticulum chaperone BiP [K09490; EC 5.6.1.10]
SEC63 (110136564): translocation protein SEC63 [K09540]
IMMP1L (110136543): mitochondrial inner membrane protease subunit 1 [K09647; EC 3.4.21.-]
IMMP2L (110137927): mitochondrial inner membrane protease subunit 2 [K09648; EC 3.4.21.-]
SEC61A1 (110129593): protein transport protein SEC61 subunit alpha [K10956]
SEC61A2 (110137010): protein transport protein SEC61 subunit alpha [K10956]
SRPRB (110125931): signal recognition particle receptor subunit beta [K12272]
SEC62 (110130276): translocation protein SEC62 [K12275]
SPCS1 (110125319): signal peptidase complex subunit 1 [K12946; EC 3.4.-.-]
SPCS2 (110128865): signal peptidase complex subunit 2 [K12947; EC 3.4.-.-]
SPCS3 (110135420): signal peptidase complex subunit 3 [K12948; EC 3.4.-.-]
110133853: signal peptidase I [K13280; EC 3.4.21.89]
SEC11C (110148171): signal peptidase I [K13280; EC 3.4.21.89]
SEC11A (110148974): signal peptidase I [K13280; EC 3.4.21.89]
SRPRA (110149960): signal recognition particle receptor subunit alpha [K13431]
SGTA (110138377): small glutamine-rich tetratricopeptide repeat-containing protein alpha [K16365]
GET4 (110130384): Golgi to ER traffic protein 4 [K23387]
UBL4A (110137454): ubiquitin-like protein 4 [K23388]
BAG6 (110139399): large proline-rich protein BAG6 [K23390]
TMEM208 (110131923): SRP-independent targeting protein 2 [K27164]
